Gut microbiome atlas model msp_1652: Transport
Organism: unclassified Intestinimonas (metagenomic species pangenome msp_1652)
144 reactions.
The model file names no subsystems; reactions are grouped by the subsystem or pathway that their identifiers have in BiGG, VMH, KEGG or MetaCyc, so a group may be only a fragment of its pathway.

1. t_Cl
   Cl- [boundary] <-> Cl- [cytosol]

2. t_Sulfate
   Sulfate [boundary] <-> Sulfate [cytosol]

3. t_Cu2+
   Cu2+ [boundary] <-> Cu2+ [cytosol]

4. t_Mg
   Mg [boundary] <-> Mg [cytosol]

5. t_Ca2+
   Ca2+ [boundary] <-> Ca2+ [cytosol]

6. t_NH3
   NH3 [boundary] <-> NH3 [cytosol]

7. t_H2O
   H2O [boundary] <-> H2O [cytosol]

8. t_Biomass
   Biomass [boundary] <-> Biomass [cytosol]

9. t_Butyrate
   Butyrate [boundary] <-> Butyrate [cytosol]

10. t_D-Lactate
   D-Lactate [boundary] <-> D-Lactate [cytosol]

11. t_Ethanol
   Ethanol [boundary] <-> Ethanol [cytosol]

12. t_Formate
   Formate [boundary] <-> Formate [cytosol]

13. t_H2
   H2 [boundary] <-> H2 [cytosol]

14. t_L-Lactate
   L-Lactate [boundary] <-> L-Lactate [cytosol]

15. t_Nitrite
   Nitrite [boundary] <-> Nitrite [cytosol]

16. t_Phosphate
   Phosphate [boundary] <-> Phosphate [cytosol]

17. t_Propionate
   Propionate [boundary] <-> Propionate [cytosol]

18. t_O2
   O2 [boundary] <-> O2 [cytosol]

19. t_D-Glucose
   D-Glucose [boundary] <-> D-Glucose [cytosol]

20. t_CO2
   CO2 [boundary] <-> CO2 [cytosol]

21. t_Acetate
   Acetate [boundary] <-> Acetate [cytosol]

22. t_Succinate
   Succinate [boundary] <-> Succinate [cytosol]

23. t_H2S
   H2S [boundary] <-> H2S [cytosol]

24. t_Fe2
   Fe2+ [boundary] <-> Fe2+ [cytosol]

25. t_fe3
   fe3 [boundary] <-> fe3 [cytosol]

26. t_Acetaldehyde
   Acetaldehyde [boundary] <-> Acetaldehyde [cytosol]

27. t_Adenosine
   Adenosine [boundary] <-> Adenosine [cytosol]

28. t_AMP
   AMP [boundary] <-> AMP [cytosol]

29. t_Amylotriose
   Amylotriose [boundary] <-> Amylotriose [cytosol]

30. t_BIOT
   BIOT [boundary] <-> BIOT [cytosol]

31. t_Cytidine
   Cytidine [boundary] <-> Cytidine [cytosol]

32. t_DAlanine
   D-Alanine [boundary] <-> D-Alanine [cytosol]

33. t_Deoxyadenosine
   Deoxyadenosine [boundary] <-> Deoxyadenosine [cytosol]

34. t_Deoxycytidine
   Deoxycytidine [boundary] <-> Deoxycytidine [cytosol]

35. t_Deoxyguanosine
   Deoxyguanosine [boundary] <-> Deoxyguanosine [cytosol]

36. t_Deoxyinosine
   Deoxyinosine [boundary] <-> Deoxyinosine [cytosol]

37. t_Deoxyuridine
   Deoxyuridine [boundary] <-> Deoxyuridine [cytosol]

38. t_DRibose
   D-Ribose [boundary] <-> D-Ribose [cytosol]

39. t_DSerine
   D-Serine [boundary] <-> D-Serine [cytosol]

40. t_GLUM
   GLUM [boundary] <-> GLUM [cytosol]

41. t_Glycerol
   Glycerol [boundary] <-> Glycerol [cytosol]

42. t_GSH
   GSH [boundary] <-> GSH [cytosol]

43. t_Guanine
   Guanine [boundary] <-> Guanine [cytosol]

44. t_Heme
   Heme [boundary] <-> Heme [cytosol]

45. t_Homocysteine
   Homocysteine [boundary] <-> Homocysteine [cytosol]

46. t_HYXN
   HYXN [boundary] <-> HYXN [cytosol]

47. t_Inosine
   Inosine [boundary] <-> Inosine [cytosol]

48. t_LACT
   LACT [boundary] <-> LACT [cytosol]

49. t_LAlanine
   L-Alanine [boundary] <-> L-Alanine [cytosol]

50. t_LArginine
   L-Arginine [boundary] <-> L-Arginine [cytosol]

51. t_LAsparagine
   L-Asparagine [boundary] <-> L-Asparagine [cytosol]

52. t_LAspartate
   L-Aspartate [boundary] <-> L-Aspartate [cytosol]

53. t_LCysteine
   L-Cysteine [boundary] <-> L-Cysteine [cytosol]

54. t_LGlutamate
   L-Glutamate [boundary] <-> L-Glutamate [cytosol]

55. t_LGlutamine
   L-Glutamine [boundary] <-> L-Glutamine [cytosol]

56. t_LHistidine
   L-Histidine [boundary] <-> L-Histidine [cytosol]

57. t_LInositol
   L-Inositol [boundary] <-> L-Inositol [cytosol]

58. t_LIsoleucine
   L-Isoleucine [boundary] <-> L-Isoleucine [cytosol]

59. t_LLeucine
   L-Leucine [boundary] <-> L-Leucine [cytosol]

60. t_LLysine
   L-Lysine [boundary] <-> L-Lysine [cytosol]

61. t_LMethionine
   L-Methionine [boundary] <-> L-Methionine [cytosol]

62. t_LPhenylalanine
   L-Phenylalanine [boundary] <-> L-Phenylalanine [cytosol]

63. t_LThreonine
   L-Threonine [boundary] <-> L-Threonine [cytosol]

64. t_LTryptophan
   L-Tryptophan [boundary] <-> L-Tryptophan [cytosol]

65. t_LTyrosine
   L-Tyrosine [boundary] <-> L-Tyrosine [cytosol]

66. t_LValine
   L-Valine [boundary] <-> L-Valine [cytosol]

67. t_Maltose
   Maltose [boundary] <-> Maltose [cytosol]

68. t_Niacin
   Niacin [boundary] <-> Niacin [cytosol]

69. t_Ornithine
   Ornithine [boundary] <-> Ornithine [cytosol]

70. t_PPi
   PPi [boundary] <-> PPi [cytosol]

71. t_XAN
   XAN [boundary] <-> XAN [cytosol]

72. t_5Deoxyadenosine
   5'-Deoxyadenosine [boundary] <-> 5'-Deoxyadenosine [cytosol]

73. t_Acetoacetate
   Acetoacetate [boundary] <-> Acetoacetate [cytosol]

74. t_Calomide
   Calomide [boundary] <-> Calomide [cytosol]

75. t_Cbl
   Cbl [boundary] <-> Cbl [cytosol]

76. t_Citrate
   Citrate [boundary] <-> Citrate [cytosol]

77. t_CysGly
   Cys-Gly [boundary] <-> Cys-Gly [cytosol]

78. t_Glycine
   Glycine [boundary] <-> Glycine [cytosol]

79. t_LProline
   L-Proline [boundary] <-> L-Proline [cytosol]

80. t_Maltohexaose
   Maltohexaose [boundary] <-> Maltohexaose [cytosol]

81. t_Methanol
   Methanol [boundary] <-> Methanol [cytosol]

82. t_NAcetylDglucosamine
   N-Acetyl-D-glucosamine [boundary] <-> N-Acetyl-D-glucosamine [cytosol]

83. t_Putrescine
   Putrescine [boundary] <-> Putrescine [cytosol]

84. t_Pyridoxal
   Pyridoxal [boundary] <-> Pyridoxal [cytosol]

85. t_Riboflavin
   Riboflavin [boundary] <-> Riboflavin [cytosol]

86. t_Sorbitol
   Sorbitol [boundary] <-> Sorbitol [cytosol]

87. t_Spermidine
   Spermidine [boundary] <-> Spermidine [cytosol]

88. t_Sucrose
   Sucrose [boundary] <-> Sucrose [cytosol]

89. t_Taurine
   Taurine [boundary] <-> Taurine [cytosol]

90. t_Thiamin
   Thiamin [boundary] <-> Thiamin [cytosol]

91. t_Thyminose
   Thyminose [boundary] <-> Thyminose [cytosol]

92. t_Uracil
   Uracil [boundary] <-> Uracil [cytosol]

93. t_Uridine
   Uridine [boundary] <-> Uridine [cytosol]

94. t_Mn2+
   Mn2+ [boundary] <-> Mn2+ [cytosol]

95. t_Fumarate
   Fumarate [boundary] <-> Fumarate [cytosol]

96. t_Adenine
   Adenine [boundary] <-> Adenine [cytosol]

97. t_Nicotinamide
   Nicotinamide [boundary] <-> Nicotinamide [cytosol]

98. t_4-Hydroxybenzoate
   4-Hydroxybenzoate [boundary] <-> 4-Hydroxybenzoate [cytosol]

99. t_Co2+
   Co2+ [boundary] <-> Co2+ [cytosol]

100. t_D-Glutamate
   D-Glutamate [boundary] <-> D-Glutamate [cytosol]

101. t_Chorismate
   Chorismate [boundary] <-> Chorismate [cytosol]

102. t_Folate
   Folate [boundary] <-> Folate [cytosol]

103. t_N-Acetyl-D-mannosamine
   N-Acetyl-D-mannosamine [boundary] <-> N-Acetyl-D-mannosamine [cytosol]

104. t_Siroheme
   Siroheme [boundary] <-> Siroheme [cytosol]

105. t_Menaquinone 7
   Menaquinone 7 [boundary] <-> Menaquinone 7 [cytosol]

106. NADH dehydrogenase (menaquinone-7 & 4 protons), EC 1.6.5.3
   NADH [cytosol] + 5 H+ [cytosol] + Menaquinone 7 [cytosol] -> NAD [cytosol] + mql7 [cytosol] + 4 H+ [extracellularC]

107. NADH dehydrogenase (Menaquinone 7 & 2 protons)
   NADH [cytosol] + 3 H+ [cytosol] + Menaquinone 7 [cytosol] -> NAD [cytosol] + mql7 [cytosol] + 2 H+ [extracellularC]

108. t_2-Demethylmenaquinone 8
   2-Demethylmenaquinone 8 [boundary] <-> 2-Demethylmenaquinone 8 [cytosol]

109. NADH dehydrogenase (demethylmenaquinone-8 & 3 protons) (periplasm), EC 1.6.5.3
   NADH [cytosol] + 2-Demethylmenaquinone 8 [cytosol] + H+ [extracellularC] -> NAD [cytosol] + 2-Demethylmenaquinol 8 [cytosol]

110. NADH dehydrogenase (demethylmenaquinone-8 & 2.8 protons), EC 1.6.5.3
   NADH [cytosol] + 3.8 H+ [cytosol] + 2-Demethylmenaquinone 8 [cytosol] -> NAD [cytosol] + 2-Demethylmenaquinol 8 [cytosol] + 2.8 H+ [extracellularC]

111. t_Menaquinone 8
   Menaquinone 8 [boundary] <-> Menaquinone 8 [cytosol]

112. NADH dehydrogenase (menaquinone-8 & 3 protons) (periplasm), EC 1.6.5.3
   NADH [cytosol] + 4 H+ [cytosol] + Menaquinone 8 [cytosol] -> NAD [cytosol] + Menaquinol 8 [cytosol] + 3 H+ [extracellularC]

113. NADH dehydrogenase (menaquinone-8 & 2 protons), EC 1.6.5.3
   NADH [cytosol] + 3 H+ [cytosol] + Menaquinone 8 [cytosol] -> NAD [cytosol] + Menaquinol 8 [cytosol] + 2 H+ [extracellularC]

114. t_Ubiquinone-8
   Ubiquinone-8 [boundary] <-> Ubiquinone-8 [cytosol]

115. t_2-Oxobutyrate
   2-Oxobutyrate [boundary] <-> 2-Oxobutyrate [cytosol]

116. t_3MOP
   3MOP [boundary] <-> 3MOP [cytosol]

117. t_Neu5Ac
   Neu5Ac [boundary] <-> Neu5Ac [cytosol]

118. t_Glycerol-3-phosphate
   Glycerol-3-phosphate [boundary] <-> Glycerol-3-phosphate [cytosol]

119. t_H+
   H+ [boundary] <-> H+ [cytosol]

120. t_indol
   indol [boundary] <-> indol [cytosol]

121. t_Nicotinamide ribonucleotide
   Nicotinamide ribonucleotide [boundary] <-> Nicotinamide ribonucleotide [cytosol]

122. t_PAN
   PAN [boundary] <-> PAN [cytosol]

123. t_Pyridoxal phosphate
   Pyridoxal phosphate [boundary] <-> Pyridoxal phosphate [cytosol]

124. t_Zn2+
   Zn2+ [boundary] <-> Zn2+ [cytosol]

125. t_1,2-Diacyl-sn-glycerol dioctadecanoyl
   1,2-Diacyl-sn-glycerol dioctadecanoyl [boundary] <-> 1,2-Diacyl-sn-glycerol dioctadecanoyl [cytosol]

126. t_meso-2,6-Diaminopimelate
   meso-2,6-Diaminopimelate [boundary] <-> meso-2,6-Diaminopimelate [cytosol]

127. t_L-Serine
   L-Serine [boundary] <-> L-Serine [cytosol]

128. t_D-Fructose
   D-Fructose [boundary] <-> D-Fructose [cytosol]

129. t_D-Mannose
   D-Mannose [boundary] <-> D-Mannose [cytosol]

130. t_Oxalate
   Oxalate [boundary] <-> Oxalate [cytosol]

131. t_beta D-Galactose
   beta D-Galactose [boundary] <-> beta D-Galactose [cytosol]

132. t_Starch
   Starch [boundary] <-> Starch [cytosol]

133. t_octanoate
   octanoate [boundary] <-> octanoate [cytosol]

134. t_Melibiose
   Melibiose [boundary] <-> Melibiose [cytosol]

135. t_Amylose
   Amylose [boundary] <-> Amylose [cytosol]

136. t_Raffinose_Melitose
   Melitose [boundary] <-> Melitose [cytosol]

137. t_Isovaleric_acid
   Isovaleric acid [boundary] <-> Isovaleric acid [cytosol]

138. t_H2O2
   H2O2 [boundary] <-> H2O2 [cytosol]

139. NADH dehydrogenase (ubiquinone-8 & 3 protons) (periplasm), EC 1.6.5.3
   NADH [cytosol] + 4 H+ [cytosol] + Ubiquinone-8 [cytosol] -> NAD [cytosol] + Ubiquinol-8 [cytosol] + 3 H+ [extracellularC]

140. NADH:ubiquinone oxidoreductase, EC 1.6.5.3, 1.6.99.3
   QH2 [cytosol] -> Q [cytosol] + 2 H+ [extracellularC]

141. NADH dehydrogenase (ubiquinone-8 & 4 protons), EC 1.6.5.3
   NADH [cytosol] + 5 H+ [cytosol] + Ubiquinone-8 [cytosol] -> NAD [cytosol] + Ubiquinol-8 [cytosol] + 4 H+ [extracellularC]

142. NADH dehydrogenase (methylmenaquinone-7 & 4 protons), EC 1.6.5.3
   NADH [cytosol] + 5 H+ [cytosol] + methylmenaquinone 7 [cytosol] -> NAD [cytosol] + methymenaquinol 7 [cytosol] + 4 H+ [extracellularC]

143. NADH dehydrogenase (ubiquinone-8 & 3.5 protons), EC 1.6.5.3
   NADH [cytosol] + 4.5 H+ [cytosol] + Ubiquinone-8 [cytosol] -> NAD [cytosol] + Ubiquinol-8 [cytosol] + 3.5 H+ [extracellularC]

144. t_Sulfite
   Sulfite [boundary] <-> Sulfite [cytosol]